MapMan bin: Redox homeostasis > tocopherol biosynthesis > phytyl-phosphate kinase (VTE6)
Species: Avicennia marina
Database: MapMan bin assignment (PLAZA 5.0)
Identifier: 10.6.8
Parent bin: Redox homeostasis > tocopherol biosynthesis

Genes assigned to this bin (2):
- MSTRG.14252
- MSTRG.6687
